Pathway: DNA replication - Dolichospermum sp. UHCC 0315A
KEGG pathway dou03030
Organism: Dolichospermum sp. UHCC 0315A (Prokaryotes > Bacteria > Cyanobacteriota > Dolichospermum)
Projected from a reference pathway through KEGG orthologs, so not all of it need apply to this organism.
Class: Genetic Information Processing > Replication and repair

A complex network of interacting proteins and enzymes is required for DNA replication. Generally, DNA replication follows a multistep enzymatic pathway. At the DNA replication fork, a DNA helicase (DnaB or MCM complex) precedes the DNA synthetic machinery and unwinds the duplex parental DNA in cooperation with the SSB or RPA. On the leading strand, replication occurs continuously in a 5 to 3 direction, whereas on the lagging strand, DNA replication occurs discontinuously by synthesis and joining of short Okazaki fragments. In prokaryotes, the leading strand replication apparatus consists of a DNA polymerase (pol III core), a sliding clamp (beta), and a clamp loader (gamma delta complex). The DNA primase (DnaG) is needed to form RNA primers. Normally, during replication of the lagging-strand DNA template, an RNA primer is removed either by an RNase H or by the 5 to 3 exonuclease activity of DNA pol I, and the DNA ligase joins the Okazaki fragments. In eukaryotes, three DNA polymerases (alpha, delta, and epsilon) have been identified. DNA primase forms a permanent complex with DNA polymerase alpha. PCNA and RFC function as a clamp and a clamp loader. FEN 1 and RNase H1 remove the RNA from the Okazaki fragments and DNA ligase I joins the DNA.

Genes:
- BMF77_04811: hypothetical protein [K02342; EC 2.7.7.7]
- BMF77_pc00020: hypothetical protein [K02342; EC 2.7.7.7]
- dnaE_1 (BMF77_00794): DNA polymerase III subunit alpha [K02337; EC 2.7.7.7]
- dnaE_2 (BMF77_04212): DNA polymerase III subunit alpha [K02337; EC 2.7.7.7]
- dnaX_2 (BMF77_02472): DNA polymerase III subunit gamma/tau [K02343; EC 2.7.7.7]
- dnaX_1 (BMF77_01410): DNA polymerase III subunit gamma/tau [K02341; EC 2.7.7.7]
- BMF77_02461: hypothetical protein [K02340; EC 2.7.7.7]
- BMF77_04588: hypothetical protein [K02340; EC 2.7.7.7]
- dnaN (BMF77_01399): DNA polymerase III subunit beta [K02338; EC 2.7.7.7]
- dnaB_2 (BMF77_02286): Replicative DNA helicase [K02314; EC 5.6.2.3]
- dnaG (BMF77_02838): DNA primase [K02316; EC 2.7.7.101]
- ssb (BMF77_02157): Single-stranded DNA-binding protein [K03111]
- BMF77_04198: Thylakoid-associated single-stranded DNA-binding protein [K03111]
- rnhA (BMF77_00620): Ribonuclease HI [K03469; EC 3.1.26.4]
- rnhB (BMF77_02406): Ribonuclease HII [K03470; EC 3.1.26.4]
- ligA (BMF77_03516): DNA ligase [K01972; EC 6.5.1.2]
